Organism: Agromyces kandeliae. Proteins placed by automatic annotation (unreviewed entries).

Member: coproporphyrinogen III oxidase (coproporphyrin-forming) (EC 1.3.3.15). Genes: hemG (GJR97_09330, A0A6L5R205)
  coproporphyrinogen III + 3 O2 = coproporphyrin III + 3 H2O2 [RHEA:43436]
Member: coproporphyrin ferrochelatase (EC 4.99.1.9). Genes: cpfC (GJR97_09370, A0A6L5R1M7)
  Fe-coproporphyrin III + 2 H(+) = coproporphyrin III + Fe(2+) [RHEA:49572]

Pathway: protoheme biosynthesis (porphyrin-containing compound metabolism) in Agromyces kandeliae.
